Styrene degradation - Cutibacterium equinum
KEGG pathway cequ00643
Organism: Cutibacterium equinum (Prokaryotes > Bacteria > Actinomycetota > Cutibacterium)
Genes are placed on KEGG's reference pathway by orthology. The organism may not use every step.
Class: Metabolism > Xenobiotics biodegradation and metabolism

Reactions
- Acrylamide => Acrylic acid. Acrylic acid + Ammonia <=> Acrylamide + H2O (R05551, EC 3.5.1.4). Catalysed by amidase: O6R08_09425.
- 2-Phenylacetamide => Phenylacetic acid. 2-Phenylacetamide + H2O <=> Phenylacetic acid + Ammonia (R02540, EC 3.5.1.4). Catalysed by amidase: O6R08_09425.
